Transport, Inner Membrane in Salinivirga cyanobacteriivorans L21 Spi D4
Subsystem of EMBL GEMs Salinivirga cyanobacteriivorans L21 Spi D4, a genome-scale metabolic model of Salinivirga cyanobacteriivorans L21 Spi D4. It holds 79 reactions and 10 genes.
The model file names no subsystems; reactions are grouped by the subsystem or pathway that their identifiers have in BiGG, VMH, KEGG or MetaCyc, so a group may be only a fragment of its pathway.

1. 2-Acyl-sn-glycero-3-phosphatidate (n-C12:0) transporter via facilitated diffusion (periplasm)
   2-dodecanoyl-sn-glycerol 3-phosphate [periplasm] → 2-dodecanoyl-sn-glycerol 3-phosphate [cytosol]

2. 2-Acyl-sn-glycero-3-phosphatidate (n-C14:0) transporter via facilitated diffusion (periplasm)
   2-tetradecanoyl-sn-glycerol 3-phosphate [periplasm] → 2-tetradecanoyl-sn-glycerol 3-phosphate [cytosol]

3. 2-Acyl-sn-glycero-3-phosphatidate (n-C16:1) transporter via facilitated diffusion (periplasm)
   2-hexadec-9-enoyl-sn-glycerol 3-phosphate [periplasm] → 2-hexadec-9-enoyl-sn-glycerol 3-phosphate [cytosol]

4. 2-Acyl-sn-glycero-3-phosphatidate (n-C18:1) transporter via facilitated diffusion (periplasm)
   2-octadec-11-enoyl-sn-glycerol 3-phosphate [periplasm] → 2-octadec-11-enoyl-sn-glycerol 3-phosphate [cytosol]

5. 2-Acyl-sn-glycero-3-phosphoethanolamine (n-C12:0) transporter via facilitated diffusion (periplasm)
   2-Acyl-sn-glycero-3-phosphoethanolamine (n-C12:0) [periplasm] → 2-Acyl-sn-glycero-3-phosphoethanolamine (n-C12:0) [cytosol]

6. 2-Acyl-sn-glycero-3-phosphoethanolamine (n-C14:0) transporter via facilitated diffusion (periplasm)
   2-Acyl-sn-glycero-3-phosphoethanolamine (n-C14:0) [periplasm] → 2-Acyl-sn-glycero-3-phosphoethanolamine (n-C14:0) [cytosol]

7. 2-Acyl-sn-glycero-3-phosphoethanolamine (n-C14:1) transporter via facilitated diffusion (periplasm)
   2-Acyl-sn-glycero-3-phosphoethanolamine (n-C14:1) [periplasm] → 2-Acyl-sn-glycero-3-phosphoethanolamine (n-C14:1) [cytosol]

8. 2-Acyl-sn-glycero-3-phosphoethanolamine (n-C16:0) transporter via facilitated diffusion (periplasm)
   2-Acyl-sn-glycero-3-phosphoethanolamine (n-C16:0) [periplasm] → 2-Acyl-sn-glycero-3-phosphoethanolamine (n-C16:0) [cytosol]

9. 2-Acyl-sn-glycero-3-phosphoethanolamine (n-C16:1) transporter via facilitated diffusion (periplasm)
   2-Acyl-sn-glycero-3-phosphoethanolamine (n-C16:1) [periplasm] → 2-Acyl-sn-glycero-3-phosphoethanolamine (n-C16:1) [cytosol]

10. 2-Acyl-sn-glycero-3-phosphoethanolamine (n-C18:0) transporter via facilitated diffusion (periplasm)
   2-Acyl-sn-glycero-3-phosphoethanolamine (n-C18:0) [periplasm] → 2-Acyl-sn-glycero-3-phosphoethanolamine (n-C18:0) [cytosol]

11. 2-Acyl-sn-glycero-3-phosphoethanolamine (n-C18:1) transporter via facilitated diffusion (periplasm)
   2-Acyl-sn-glycero-3-phosphoethanolamine (n-C18:1) [periplasm] → 2-Acyl-sn-glycero-3-phosphoethanolamine (n-C18:1) [cytosol]

12. 2-Acyl-sn-glycero-3-phosphoglycerol (n-C12:0) transporter via facilitated diffusion (periplasm)
   2-Acyl-sn-glycero-3-phosphoglycerol (n-C12:0) [periplasm] → 2-Acyl-sn-glycero-3-phosphoglycerol (n-C12:0) [cytosol]

13. 2-Acyl-sn-glycero-3-phosphoglycerol (n-C14:0) transporter via facilitated diffusion (periplasm)
   2-Acyl-sn-glycero-3-phosphoglycerol (n-C14:0) [periplasm] → 2-Acyl-sn-glycero-3-phosphoglycerol (n-C14:0) [cytosol]

14. 2-Acyl-sn-glycero-3-phosphoglycerol (n-C14:1) transporter via facilitated diffusion (periplasm)
   2-Acyl-sn-glycero-3-phosphoglycerol (n-C14:1) [periplasm] → 2-Acyl-sn-glycero-3-phosphoglycerol (n-C14:1) [cytosol]

15. 2-Acyl-sn-glycero-3-phosphoglycerol (n-C16:0) transporter via facilitated diffusion (periplasm)
   2-Acyl-sn-glycero-3-phosphoglycerol (n-C16:0) [periplasm] → 2-Acyl-sn-glycero-3-phosphoglycerol (n-C16:0) [cytosol]

16. 2-Acyl-sn-glycero-3-phosphoglycerol (n-C16:1) transporter via facilitated diffusion (periplasm)
   2-Acyl-sn-glycero-3-phosphoglycerol (n-C16:1) [periplasm] → 2-Acyl-sn-glycero-3-phosphoglycerol (n-C16:1) [cytosol]

17. 2-Acyl-sn-glycero-3-phosphoglycerol (n-C18:0) transporter via facilitated diffusion (periplasm)
   2-Acyl-sn-glycero-3-phosphoglycerol (n-C18:0) [periplasm] → 2-Acyl-sn-glycero-3-phosphoglycerol (n-C18:0) [cytosol]

18. 2-Acyl-sn-glycero-3-phosphoglycerol (n-C18:1) transporter via facilitated diffusion (periplasm)
   2-Acyl-sn-glycero-3-phosphoglycerol (n-C18:1) [periplasm] → 2-Acyl-sn-glycero-3-phosphoglycerol (n-C18:1) [cytosol]

19. 2-oxobutanoate transport out via proton symport (periplasm)
   2-Oxobutanoate [cytosol] + H+ [cytosol] → H+ [periplasm] + 2-Oxobutanoate [periplasm]

20. 3-hydroxypropionate transport via proton symport (periplasm)
   3-Hydroxypropanoate [cytosol] + H+ [cytosol] → 3-Hydroxypropanoate [periplasm] + H+ [periplasm]

21. 4 hydroxyphenylacetate transport in via proton symport periplasm
   H+ [periplasm] + 4-Hydroxyphenylacetate [periplasm] → H+ [cytosol] + 4-Hydroxyphenylacetate [cytosol]

22. Adenosine transport in via proton symport (periplasm)
   Adenosine [periplasm] + H+ [periplasm] ⇌ Adenosine [cytosol] + H+ [cytosol]
   Genes: WP_057953445.1

23. D-alanyl-D-alanine (DalaDala) transport via ABC system (periplasm)
   ATP [cytosol] + H2O [cytosol] + D-Alanyl-D-alanine [periplasm] → ADP [cytosol] + D-Alanyl-D-alanine [cytosol] + H+ [cytosol] + Phosphate [cytosol]

24. Arsenite transporter via sodium antiport (periplasm)
   Arsenite [cytosol] + Sodium [periplasm] → Sodium [cytosol] + Arsenite [periplasm]
   Genes: WP_057953588.1

25. Butyrate transport via proton symport, reversible (periplasm)
   Butyrate (n-C4:0) [periplasm] + H+ [periplasm] ⇌ Butyrate (n-C4:0) [cytosol] + H+ [cytosol]

26. Choline transport via proton symport (periplasm)
   Choline [periplasm] + H+ [periplasm] → Choline [cytosol] + H+ [cytosol]
   Genes: WP_057952945.1

27. CO2 transporter via diffusion (periplasm)
   CO2 [periplasm] ⇌ CO2 [cytosol]
   Genes: none (spontaneous)

28. Cytidine transport in via proton symport (periplasm)
   Cytidine [periplasm] + H+ [periplasm] ⇌ Cytidine [cytosol] + H+ [cytosol]
   Genes: WP_057953445.1

29. Deoxyadenosine transport in via proton symport (periplasm)
   Deoxyadenosine [periplasm] + H+ [periplasm] → Deoxyadenosine [cytosol] + H+ [cytosol]
   Genes: WP_057953445.1

30. D-alanine transport in via proton symport (periplasm)
   D-Alanine [periplasm] + H+ [periplasm] → D-Alanine [cytosol] + H+ [cytosol]

31. D-arabinose transport via proton antiport (periplasm)
   H+ [periplasm] + D Arabinose [cytosol] → H+ [cytosol] + D Arabinose [periplasm]
   Genes: WP_057953774.1

32. Deoxycytidine transport in via proton symport (periplasm)
   Deoxycytidine [periplasm] + H+ [periplasm] → Deoxycytidine [cytosol] + H+ [cytosol]
   Genes: WP_057953445.1

33. Deoxyguanosine transport in via proton symport (periplasm)
   Deoxyguanosine [periplasm] + H+ [periplasm] → Deoxyguanosine [cytosol] + H+ [cytosol]
   Genes: WP_057953445.1

34. Deoxyinosine transport in via proton symport (periplasm)
   Deoxyinosine [periplasm] + H+ [periplasm] → Deoxyinosine [cytosol] + H+ [cytosol]
   Genes: WP_057953445.1

35. Deoxyuridine transport in via proton symport (periplasm)
   Deoxyuridine [periplasm] + H+ [periplasm] → Deoxyuridine [cytosol] + H+ [cytosol]
   Genes: WP_057953445.1

36. Ethanol reversible transport via diffusion (periplasm)
   Ethanol [periplasm] ⇌ Ethanol [cytosol]
   Genes: none (spontaneous)

37. Enterochelin transport2 via ABC system periplasm
   ATP [cytosol] + Enterochelin [cytosol] + H2O [cytosol] → ADP [cytosol] + H+ [cytosol] + Phosphate [cytosol] + Enterochelin [periplasm]
   Genes: WP_081421620.1

38. D-glucose transport in via proton symport (periplasm)
   D-Glucose [periplasm] + H+ [periplasm] → D-Glucose [cytosol] + H+ [cytosol]
   Genes: WP_057953808.1

39. L-glutamate transport via proton symport, reversible (periplasm)
   L-Glutamate [periplasm] + H+ [periplasm] ⇌ L-Glutamate [cytosol] + H+ [cytosol]

40. Glycerol transport via channel (periplasm)
   Glycerol [cytosol] ⇌ Glycerol [periplasm]
   Genes: none (spontaneous)

41. Guanosine transport in via proton symport (periplasm)
   Guanosine [periplasm] + H+ [periplasm] → Guanosine [cytosol] + H+ [cytosol]
   Genes: WP_057953445.1

42. H2O transport via diffusion (periplasm)
   H2O [periplasm] ⇌ H2O [cytosol]
   Genes: none (spontaneous)

43. H2s transport (periplasm)
   Hydrogen sulfide [cytosol] → Hydrogen sulfide [periplasm]
   Genes: none (spontaneous)

44. Hydrogen transport diffusion (periplasm)
   H2 [periplasm] ⇌ H2 [cytosol]
   Genes: none (spontaneous)

45. L-isoleucine reversible transport via proton symport (periplasm)
   H+ [periplasm] + L-Isoleucine [periplasm] ⇌ H+ [cytosol] + L-Isoleucine [cytosol]

46. Inosine transport in via proton symport (periplasm)
   H+ [periplasm] + Inosine [periplasm] ⇌ H+ [cytosol] + Inosine [cytosol]
   Genes: WP_057953445.1

47. KDO(2)-lipid IV A transport via ABC system (periplasm)
   ATP [cytosol] + H2O [cytosol] + KDO(2)-lipid IV(A) [cytosol] → ADP [cytosol] + H+ [cytosol] + Phosphate [cytosol] + KDO(2)-lipid IV(A) [periplasm]
   Genes: WP_057951836.1

48. L-alanyl-L-glutamate transport in via proton symport (periplasm)
   L-alanine-L-glutamate [periplasm] + H+ [periplasm] → L-alanine-L-glutamate [cytosol] + H+ [cytosol]
   Genes: WP_057953552.1

49. Melibiose transport in via symport (periplasm)
   H+ [periplasm] + Melibiose [periplasm] → H+ [cytosol] + Melibiose [cytosol]

50. Methanol reversible transport via diffusion (periplasm)
   Methanol [periplasm] ⇌ Methanol [cytosol]
   Genes: none (spontaneous)

51. Nitrate transport in via proton symport (periplasm)
   H+ [periplasm] + Nitrate [periplasm] → H+ [cytosol] + Nitrate [cytosol]

52. Phosphatidate transport via ABC system (n-C12:0, periplasm)
   ATP [cytosol] + H2O [cytosol] + 1,2-didodecanoyl-sn-glycerol 3-phosphate [cytosol] → ADP [cytosol] + H+ [cytosol] + Phosphate [cytosol] + 1,2-didodecanoyl-sn-glycerol 3-phosphate [periplasm]
   Genes: WP_057951836.1 or WP_057954159.1

53. Phosphatidate transport via ABC system (n-C14:0, periplasm)
   ATP [cytosol] + H2O [cytosol] + 1,2-ditetradecanoyl-sn-glycerol 3-phosphate [cytosol] → ADP [cytosol] + H+ [cytosol] + Phosphate [cytosol] + 1,2-ditetradecanoyl-sn-glycerol 3-phosphate [periplasm]
   Genes: WP_057951836.1 or WP_057954159.1

54. Phosphatidate transport via ABC system (n-C16:1, periplasm)
   ATP [cytosol] + H2O [cytosol] + 1,2-dihexadec-9-enoyl-sn-glycerol 3-phosphate [cytosol] → ADP [cytosol] + H+ [cytosol] + Phosphate [cytosol] + 1,2-dihexadec-9-enoyl-sn-glycerol 3-phosphate [periplasm]
   Genes: WP_057951836.1 or WP_057954159.1

55. Phosphatidate transport via ABC system (n-C18:1, periplasm)
   ATP [cytosol] + H2O [cytosol] + 1,2-dioctadec-11-enoyl-sn-glycerol 3-phosphate [cytosol] → ADP [cytosol] + H+ [cytosol] + Phosphate [cytosol] + 1,2-dioctadec-11-enoyl-sn-glycerol 3-phosphate [periplasm]
   Genes: WP_057951836.1 or WP_057954159.1

56. Phosphatidylethanolamine transport via ABC system (n-C12:0, periplasm)
   ATP [cytosol] + H2O [cytosol] + Phosphatidylethanolamine (didodecanoyl, n-C12:0) [cytosol] → ADP [cytosol] + H+ [cytosol] + Phosphate [cytosol] + Phosphatidylethanolamine (didodecanoyl, n-C12:0) [periplasm]
   Genes: WP_057951836.1 or WP_057954159.1

57. Phosphatidylethanolamine transport via ABC system (n-C14:0, periplasm)
   ATP [cytosol] + H2O [cytosol] + Phosphatidylethanolamine (ditetradecanoyl, n-C14:0) [cytosol] → ADP [cytosol] + H+ [cytosol] + Phosphate [cytosol] + Phosphatidylethanolamine (ditetradecanoyl, n-C14:0) [periplasm]
   Genes: WP_057951836.1 or WP_057954159.1

58. Phosphatidylethanolamine transport via ABC system (n-C14:1, periplasm)
   ATP [cytosol] + H2O [cytosol] + Phosphatidylethanolamine (ditetradec-7-enoyl, n-C14:1) [cytosol] → ADP [cytosol] + H+ [cytosol] + Phosphate [cytosol] + Phosphatidylethanolamine (ditetradec-7-enoyl, n-C14:1) [periplasm]
   Genes: WP_057951836.1 or WP_057954159.1

59. Phosphatidylethanolamine transport via ABC system (n-C16:0, periplasm)
   ATP [cytosol] + H2O [cytosol] + Phosphatidylethanolamine (dihexadecanoyl, n-C16:0) [cytosol] → ADP [cytosol] + H+ [cytosol] + Phosphate [cytosol] + Phosphatidylethanolamine (dihexadecanoyl, n-C16:0) [periplasm]
   Genes: WP_057951836.1 or WP_057954159.1

60. Phosphatidylethanolamine transport via ABC system (n-C16:1, periplasm)
   ATP [cytosol] + H2O [cytosol] + Phosphatidylethanolamine (dihexadec-9enoyl, n-C16:1) [cytosol] → ADP [cytosol] + H+ [cytosol] + Phosphate [cytosol] + Phosphatidylethanolamine (dihexadec-9enoyl, n-C16:1) [periplasm]
   Genes: WP_057951836.1 or WP_057954159.1

61. Phosphatidylethanolamine transport via ABC system (n-C18:0, periplasm)
   ATP [cytosol] + H2O [cytosol] + Phosphatidylethanolamine (dioctadecanoyl, n-C18:0) [cytosol] → ADP [cytosol] + H+ [cytosol] + Phosphate [cytosol] + Phosphatidylethanolamine (dioctadecanoyl, n-C18:0) [periplasm]
   Genes: WP_057951836.1 or WP_057954159.1

62. Phosphatidylethanolamine transport via ABC system (n-C18:1, periplasm)
   ATP [cytosol] + H2O [cytosol] + Phosphatidylethanolamine (dioctadec-11-enoyl, n-C18:1) [cytosol] → ADP [cytosol] + H+ [cytosol] + Phosphate [cytosol] + Phosphatidylethanolamine (dioctadec-11-enoyl, n-C18:1) [periplasm]
   Genes: WP_057951836.1 or WP_057954159.1

63. Phosphatidylglycerol transport via ABC system (n-C12:0, periplasm)
   ATP [cytosol] + H2O [cytosol] + Phosphatidylglycerol (didodecanoyl, n-C12:0) [cytosol] → ADP [cytosol] + H+ [cytosol] + Phosphate [cytosol] + Phosphatidylglycerol (didodecanoyl, n-C12:0) [periplasm]
   Genes: WP_057951836.1 or WP_057954159.1

64. Phosphatidylglycerol transport via ABC system (n-C14:0, periplasm)
   ATP [cytosol] + H2O [cytosol] + Phosphatidylglycerol (ditetradecanoyl, n-C14:0) [cytosol] → ADP [cytosol] + H+ [cytosol] + Phosphate [cytosol] + Phosphatidylglycerol (ditetradecanoyl, n-C14:0) [periplasm]
   Genes: WP_057951836.1 or WP_057954159.1

65. Phosphatidylglycerol transport via ABC system (n-C14:1, periplasm)
   ATP [cytosol] + H2O [cytosol] + Phosphatidylglycerol (ditetradec-7-enoyl, n-C14:1) [cytosol] → ADP [cytosol] + H+ [cytosol] + Phosphate [cytosol] + Phosphatidylglycerol (ditetradec-7-enoyl, n-C14:1) [periplasm]
   Genes: WP_057951836.1 or WP_057954159.1

66. Phosphatidylglycerol transport via ABC system (n-C16:0, periplasm)
   ATP [cytosol] + H2O [cytosol] + Phosphatidylglycerol (dihexadecanoyl, n-C16:0) [cytosol] → ADP [cytosol] + H+ [cytosol] + Phosphate [cytosol] + Phosphatidylglycerol (dihexadecanoyl, n-C16:0) [periplasm]
   Genes: WP_057951836.1 or WP_057954159.1

67. Phosphatidylglycerol transport via ABC system (n-C16:1, periplasm)
   ATP [cytosol] + H2O [cytosol] + Phosphatidylglycerol (dihexadec-9-enoyl, n-C16:1) [cytosol] → ADP [cytosol] + H+ [cytosol] + Phosphate [cytosol] + Phosphatidylglycerol (dihexadec-9-enoyl, n-C16:1) [periplasm]
   Genes: WP_057951836.1 or WP_057954159.1

68. Phosphatidylglycerol transport via ABC system (n-C18:0, periplasm)
   ATP [cytosol] + H2O [cytosol] + Phosphatidylglycerol (dioctadecanoyl, n-C18:0) [cytosol] → ADP [cytosol] + H+ [cytosol] + Phosphate [cytosol] + Phosphatidylglycerol (dioctadecanoyl, n-C18:0) [periplasm]
   Genes: WP_057951836.1 or WP_057954159.1

69. Phosphatidylglycerol transport via ABC system (n-C18:1, periplasm)
   ATP [cytosol] + H2O [cytosol] + Phosphatidylglycerol (dioctadec-11-enoyl, n-C18:1) [cytosol] → ADP [cytosol] + H+ [cytosol] + Phosphate [cytosol] + Phosphatidylglycerol (dioctadec-11-enoyl, n-C18:1) [periplasm]
   Genes: WP_057951836.1 or WP_057954159.1

70. Phosphatidylglycerophosphate transport via ABC system (n-C18:1, periplasm)
   ATP [cytosol] + H2O [cytosol] + Phosphatidylglycerophosphate (dioctadec-11-enoyl, n-C18:1) [cytosol] → ADP [cytosol] + H+ [cytosol] + Phosphate [cytosol] + Phosphatidylglycerophosphate (dioctadec-11-enoyl, n-C18:1) [periplasm]
   Genes: WP_057951836.1 or WP_057954159.1

71. Na+/Propionate symporter (periplasm)
   Sodium [periplasm] + Propionate (n-C3:0) [periplasm] → Sodium [cytosol] + Propionate (n-C3:0) [cytosol]

72. L-Prolinylglycine (Pro-Gly) transport via ABC system (periplasm)
   ATP [cytosol] + H2O [cytosol] + L-Prolinylglycine [periplasm] → ADP [cytosol] + H+ [cytosol] + Phosphate [cytosol] + L-Prolinylglycine [cytosol]

73. Salmochelin S4 transport via ABC system periplasm
   ATP [cytosol] + H2O [cytosol] + Salmochelin-S4 [cytosol] → ADP [cytosol] + H+ [cytosol] + Phosphate [cytosol] + Salmochelin-S4 [periplasm]
   Genes: WP_081421620.1

74. Thymidine transport in via proton symport (periplasm)
   H+ [periplasm] + Thymidine [periplasm] ⇌ H+ [cytosol] + Thymidine [cytosol]
   Genes: WP_057953445.1

75. Uridine transport in via proton symport (periplasm)
   H+ [periplasm] + Uridine [periplasm] ⇌ H+ [cytosol] + Uridine [cytosol]
   Genes: WP_057953445.1

76. Xanthosine transport via proton symport (periplasm)
   H+ [periplasm] + Xanthosine [periplasm] ⇌ H+ [cytosol] + Xanthosine [cytosol]
   Genes: WP_057953445.1

77. D-xylose transport in via proton symport (periplasm)
   H+ [periplasm] + D-Xylose [periplasm] → H+ [cytosol] + D-Xylose [cytosol]
   Genes: WP_081421577.1

78. Arsenate reversible transport via symport (periplasm)
   H+ [periplasm] + Arsenate [periplasm] ⇌ Arsenate [cytosol] + H+ [cytosol]

79. Arsenate transporter via sodium antiport (periplasm)
   Arsenate [cytosol] + Sodium [periplasm] → Sodium [cytosol] + Arsenate [periplasm]
   Genes: WP_057953588.1